L-tryptophan biosynthesis in Rhodoluna lacicola

Class: Amino-acid biosynthesis. Proteins placed by automatic annotation (unreviewed entries).

Sub-pathway: L-tryptophan from chorismate
Step 2 of 5: anthranilate phosphoribosyltransferase (EC 2.4.2.18). Genes: trpD (Rhola_00008320, A0A060JN63)
  N-(5-phospho-beta-D-ribosyl)anthranilate + diphosphate = 5-phospho-alpha-D-ribose 1-diphosphate + anthranilate [RHEA:11768]
Step 4 of 5: indole-3-glycerol-phosphate synthase (EC 4.1.1.48). Genes: Rhola_00007580 (A0A060JG81)
  1-(2-carboxyphenylamino)-1-deoxy-D-ribulose 5-phosphate + H(+) = (1S,2R)-1-C-(indol-3-yl)glycerol 3-phosphate + CO2 + H2O [RHEA:23476]
Step 5 of 5: tryptophan synthase (EC 4.2.1.20). Genes: trpB (Rhola_00007590, A0A060JLV9), trpA (Rhola_00007600, A0A060JMW4)
  (1S,2R)-1-C-(indol-3-yl)glycerol 3-phosphate + L-serine = D-glyceraldehyde 3-phosphate + L-tryptophan + H2O [RHEA:10532]
